Organism: Amborella trichopoda
Source: MapMan bin assignment (PLAZA 5.0)

Genes assigned to this bin (1):
- ATR0322G068

MapMan bin: RNA biosynthesis > RNA polymerase II-dependent transcription > transcription elongation > regulatory protein (MINIYO)
Identifier: 15.3.5.5
Parent bin: RNA biosynthesis > RNA polymerase II-dependent transcription > transcription elongation
